L-valine biosynthesis in Streptomonospora alba

Class: Amino-acid biosynthesis. Proteins placed by automatic annotation (unreviewed entries).

Sub-pathway: L-valine from pyruvate
Step 1 of 4: acetolactate synthase (EC 2.2.1.6). Genes: LP52_04130 (A0A0C2FLE6), LP52_04135 (A0A0C2JMD0)
  2 pyruvate + H(+) = (2S)-2-acetolactate + CO2 [RHEA:25249]
Step 2 of 4: ketol-acid reductoisomerase (NADP(+)) (EC 1.1.1.86); ketol-acid reductoisomerase [NAD(P)(+)] (EC 1.1.1.383). Genes: ilvC (LP52_04125, A0A0C2G9L5)
  (2R)-2,3-dihydroxy-3-methylbutanoate + NADP(+) = (2S)-2-acetolactate + NADPH + H(+) [RHEA:22068]
  (2R,3R)-2,3-dihydroxy-3-methylpentanoate + NADP(+) = (S)-2-ethyl-2-hydroxy-3-oxobutanoate + NADPH + H(+) [RHEA:13493]
Step 3 of 4: dihydroxy-acid dehydratase (EC 4.2.1.9). Genes: ilvD (LP52_22115, A0A0C2J6D0)
  (2R)-2,3-dihydroxy-3-methylbutanoate = 3-methyl-2-oxobutanoate + H2O [RHEA:24809]
  (2R,3R)-2,3-dihydroxy-3-methylpentanoate = (S)-3-methyl-2-oxopentanoate + H2O [RHEA:27694]
Step 4 of 4: branched-chain-amino-acid transaminase (EC 2.6.1.42). Genes: LP52_04110 (A0A0C2JMC6)
  L-valine + 2-oxoglutarate = 3-methyl-2-oxobutanoate + L-glutamate [RHEA:24813]
  L-leucine + 2-oxoglutarate = 4-methyl-2-oxopentanoate + L-glutamate [RHEA:18321]
  L-isoleucine + 2-oxoglutarate = (S)-3-methyl-2-oxopentanoate + L-glutamate [RHEA:24801]
